Nicotinate and nicotinamide metabolism in Xanthomonas phaseoli pv. manihotis str. CIO151
Subsystem of Xam_rpfCGH_CSM_DEGs_workspace (davidoctaviobotero/Xpm_metabolic_model), a genome-scale metabolic model of Xanthomonas phaseoli pv. manihotis str. CIO151. It holds 4 reactions and 4 genes.
The model file names no subsystems; reactions are grouped by the subsystem or pathway that their identifiers have in BiGG, VMH, KEGG or MetaCyc, so a group may be only a fragment of its pathway.

1. ATP:nicotinamide-nucleotide adenylyltransferase (ANNAT), EC 2.7.7.1, 2.7.7.18
   NAD+ + Diphosphate <=> H+ + ATP C10H12N5O13P3 + NMN C11H14N2O8P  (cytosol)
   Genes: 1185660.4.peg.705

2. Nicotinamide phosphoribosyltransferase (NAPT), EC 2.4.2.12
   Diphosphate + NMN C11H14N2O8P <=> H+ + 5-Phospho-alpha-D-ribose 1-diphosphate + Nicotinamide  (cytosol)
   Genes: 1185660.4.peg.706

3. NAPRTase (rev) (NAPRT), EC 2.4.2.11
   Diphosphate + Nicotinate D-ribonucleotide <=> H+ + 5-Phospho-alpha-D-ribose 1-diphosphate + Nicotinate  (cytosol)
   Genes: 1185660.4.peg.3404

4. Deamido-NAD+:L-glutamine amido-ligase (AMP-forming), chloroplast (DNGALh), EC 6.3.5.1
   ATP C10H12N5O13P3 + H2O + L-Glutamine + Deamino-NAD+ => H+ + L-Glutamate + NAD+ + Diphosphate + AMP C10H12N5O7P  (cytosol)
   Genes: 1185660.4.peg.4569

Genes: 1185660.4.peg.705, 1185660.4.peg.4569, 1185660.4.peg.3404, 1185660.4.peg.706